Pyrimidine metabolism in Cellulophaga baltica 18
Subsystem of EMBL GEMs Cellulophaga baltica 18, a genome-scale metabolic model of Cellulophaga baltica 18. It holds 4 reactions and 3 genes.
The model file names no subsystems; reactions are grouped by the subsystem or pathway that their identifiers have in BiGG, VMH, KEGG or MetaCyc, so a group may be only a fragment of its pathway.

reaction | equation | compartment | EC | gene rule | PMID
DCMPDA: DCMP deaminase | DCMP + H+ + H2O ⇌ DUMP + Ammonium | cytosol | 3.5.4.12 | M666_RS06030 [WP_024482162_1] | -
ITCY: ITP:cytidine 5'-phosphotransferase | Cytidine + ITP → CMP + H+ + IDP | cytosol | 2.7.1.48 | udk [WP_024480061_1] | -
PYK5: Pyruvate kinase(5) | H+ + IDP + Phosphoenolpyruvate → ITP + Pyruvate | cytosol | 2.7.1.40 | pyk [WP_025616441_1] | -
URIK3: Uridine kinase (ITP:Uridine) | ITP + Uridine → H+ + IDP + UMP | cytosol | 2.7.1.48 | udk [WP_024480061_1] | -

Genes: M666_RS06030, udk, pyk